EMBL GEMs Halomonas boliviensis LC1: Redox Metabolism
Organism: Halomonas boliviensis LC1
3 reactions and 2 genes.
The model file names no subsystems; reactions are grouped by the subsystem or pathway that their identifiers have in BiGG, VMH, KEGG or MetaCyc, so a group may be only a fragment of its pathway.

1. Aldehyde dehydrogenase  formaldehyde  NAD, EC 1.2.1.46
   Formaldehyde + H2O + NAD+ -> Formate + 2 H+ + NADH  (cytosol)
   Genes: WP_007113464.1

2. MYCTR
   NADP+ + 2 Mycothiol (reduced) <-> H+ + NADPH + Mycothiol (oxidized - dimer)  (cytosol)
   Genes: WP_007114868.1

3. MYCTR2
   Oxidized glutathione + 2 Mycothiol (reduced) <-> 2 Reduced glutathione + Mycothiol (oxidized - dimer)  (cytosol)
   Genes: WP_007114868.1